IMP biosynthesis via salvage pathway in Peltaster fructicola

Class: Purine metabolism. Proteins placed by automatic annotation (unreviewed entries).

Other members. Genes: AMS68_002861 (A0A6H0XRI7)
